A KEGG organism pathway
Organism: Woeseia oceani (Prokaryotes > Bacteria > other Gammaproteobacteria > Woeseia)
Projected from a reference pathway through KEGG orthologs, so not all of it need apply to this organism.

Reaction sequence 1 (genes listed for only part of it)
(1) L-Glutamate => 4-Aminobutanoate. Reaction R00261. No gene is listed for this step.
(2) 4-Aminobutanoate <=> Succinate semialdehyde. 4-Aminobutanoate + 2-Oxoglutarate <=> Succinate semialdehyde + L-Glutamate (R01648, EC 2.6.1.19). Catalysed by 4-aminobutyrate aminotransferase / (S)-3-amino-2-methylpropionate transaminase / 5-aminovalerate transaminase: BA177_04620.
(3) Succinate semialdehyde => Succinate. Succinate semialdehyde + NAD+ + H2O <=> Succinate + NADH + H+ (R00713, EC 1.2.1.16). Catalysed by succinate-semialdehyde dehydrogenase / glutarate-semialdehyde dehydrogenase: BA177_04340, gabD (BA177_04630), gabD (BA177_04740). Alternatively: Succinate semialdehyde + NADP+ + H2O <=> Succinate + NADPH + H+ (R00714, EC 1.2.1.16, 1.2.1.79). Catalysed by succinate-semialdehyde dehydrogenase / glutarate-semialdehyde dehydrogenase: BA177_04340, gabD.

Further reactions
  L-Glutamate <=> Ammonia + 2-Oxoglutarate. L-Glutamate + NAD+ + H2O <=> 2-Oxoglutarate + Ammonia + NADH + H+ (R00243, EC 1.4.1.2). Catalysed by glutamate dehydrogenase: BA177_05835.
  L-Glutamate <=> Ammonia + 2-Oxoglutarate. L-Glutamate + NADP+ + H2O <=> 2-Oxoglutarate + Ammonia + NADPH + H+ (R00248, EC 1.4.1.13). Catalysed by glutamate synthase (NADPH) large chain: BA177_00630; glutamate synthase (NADPH) small chain: BA177_00635.
  L-Glutamine + 2-Oxoglutarate => L-Glutamate. 2 L-Glutamate + NADP+ <=> L-Glutamine + 2-Oxoglutarate + NADPH + H+ (R00114, EC 1.4.1.13). Catalysed by glutamate synthase (NADPH) large chain: BA177_00630; glutamate synthase (NADPH) small chain: BA177_00635.
  L-Glutamate => L-Glutamine. ATP + L-Glutamate + Ammonia <=> ADP + Orthophosphate + L-Glutamine (R00253, EC 6.3.1.2). Catalysed by glutamine synthetase: BA177_04640, BA177_18195, BA177_05630, BA177_05660, BA177_01670, BA177_07180.
  L-Glutamine => Ammonia + L-Glutamate. L-Glutamine + H2O <=> L-Glutamate + Ammonia (R00256, EC 6.3.5.5). Catalysed by carbamoyl-phosphate synthase large subunit: BA177_10175; carbamoyl-phosphate synthase small subunit: BA177_10180.
  L-Glutamine => Carbamoyl phosphate. 2 ATP + L-Glutamine + HCO3- + H2O <=> 2 ADP + Orthophosphate + L-Glutamate + Carbamoyl phosphate (R00575, EC 6.3.5.5). Catalysed by carbamoyl-phosphate synthase large subunit: BA177_10175; carbamoyl-phosphate synthase small subunit: BA177_10180.
  2-Oxoglutaramate => 2-Oxoglutarate. 2-Oxoglutaramate + H2O <=> 2-Oxoglutarate + Ammonia (R00269, EC 3.5.1.3). Catalysed by omega-amidase: BA177_10445.
  L-Glutamine => D-Glucosamine 6-phosphate. L-Glutamine + D-Fructose 6-phosphate <=> L-Glutamate + D-Glucosamine 6-phosphate (R00768, EC 2.6.1.16). Catalysed by glutamine---fructose-6-phosphate transaminase (isomerizing): BA177_00310.
  L-Glutamine => 5-Phosphoribosylamine. 5-Phosphoribosylamine + Diphosphate + L-Glutamate <=> L-Glutamine + 5-Phospho-alpha-D-ribose 1-diphosphate + H2O (R01072, EC 2.4.2.14). Catalysed by amidophosphoribosyltransferase: BA177_06475.
  (S)-1-Pyrroline-5-carboxylate <=> L-Glutamate. (S)-1-Pyrroline-5-carboxylate + NAD+ + 2 H2O <=> L-Glutamate + NADH + H+ (R00707, EC 1.2.1.88). Catalysed by 1-pyrroline-5-carboxylate dehydrogenase: BA177_10435; RHH-type transcriptional regulator, proline utilization regulon repressor / proline dehydrogenase / delta 1-pyrroline-5-carboxylate dehydrogenase: BA177_10615.
  (S)-1-Pyrroline-5-carboxylate <=> L-Glutamate. (S)-1-Pyrroline-5-carboxylate + NADP+ + 2 H2O <=> L-Glutamate + NADPH + H+ (R00708, EC 1.2.1.88). Catalysed by 1-pyrroline-5-carboxylate dehydrogenase: BA177_10435; RHH-type transcriptional regulator, proline utilization regulon repressor / proline dehydrogenase / delta 1-pyrroline-5-carboxylate dehydrogenase: BA177_10615.
  L-Alanine <=> Pyruvate. L-Alanine + 2-Oxoglutarate <=> Pyruvate + L-Glutamate (R00258, EC 2.6.1.2). Catalysed by alanine-synthesizing transaminase: BA177_09555.
  Pyruvate => L-Alanine. L-Alanine + NAD+ + H2O <=> Pyruvate + Ammonia + NADH + H+ (R00396, EC 1.4.1.1). Catalysed by alanine dehydrogenase: BA177_17685.
  2-Oxosuccinamate => Oxaloacetate. 2-Oxosuccinamate + H2O <=> Oxaloacetate + Ammonia (R00348, EC 3.5.1.3). Catalysed by omega-amidase: BA177_10445.
  L-Aspartate <=> Oxaloacetate. L-Aspartate + 2-Oxoglutarate <=> Oxaloacetate + L-Glutamate (R00355, EC 2.6.1.1). Catalysed by aspartate aminotransferase: BA177_17630, BA177_09805; aspartate aminotransferase: BA177_15190.
  L-Asparagine => L-Aspartate. L-Asparagine + H2O <=> L-Aspartate + Ammonia (R00485, EC 3.5.1.1). Catalysed by L-asparaginase: BA177_08960.
  L-Aspartate <=> D-Aspartate (R00491, EC 5.1.1.13). Catalysed by aspartate racemase: BA177_17575, BA177_13355, BA177_16495.
  L-Aspartate <=> L-Asparagine. ATP + L-Aspartate + L-Glutamine + H2O <=> AMP + Diphosphate + L-Asparagine + L-Glutamate (R00578, EC 6.3.5.4). Catalysed by asparagine synthase (glutamine-hydrolysing): BA177_06775, BA177_06870, BA177_01500.
  L-Aspartate => N6-(1,2-Dicarboxyethyl)-AMP. GTP + IMP + L-Aspartate <=> GDP + Orthophosphate + N6-(1,2-Dicarboxyethyl)-AMP (R01135, EC 6.3.4.4). Catalysed by adenylosuccinate synthase: BA177_10835.
  N6-(1,2-Dicarboxyethyl)-AMP => Fumarate. N6-(1,2-Dicarboxyethyl)-AMP <=> Fumarate + AMP (R01083, EC 4.3.2.2). Catalysed by adenylosuccinate lyase: BA177_08910.
  L-Aspartate => N-Carbamoyl-L-aspartate. Carbamoyl phosphate + L-Aspartate <=> Orthophosphate + N-Carbamoyl-L-aspartate (R01397, EC 2.1.3.2). Catalysed by aspartate carbamoyltransferase catalytic subunit: BA177_03215.
  L-Aspartate => N-(L-Arginino)succinate. ATP + L-Citrulline + L-Aspartate <=> AMP + Diphosphate + N-(L-Arginino)succinate (R01954, EC 6.3.4.5). Catalysed by argininosuccinate synthase: BA177_02155.
  N-(L-Arginino)succinate => Fumarate. N-(L-Arginino)succinate <=> Fumarate + L-Arginine (R01086, EC 4.3.2.1). Catalysed by argininosuccinate lyase: BA177_02125, BA177_02555.

Compounds on the reference map, across all species
Ammonia; Pyruvate; L-Glutamate; 2-Oxoglutarate; Oxaloacetate; L-Alanine; Succinate; L-Aspartate; L-Glutamine; Fumarate; L-Asparagine; Citrate; Carbamoyl phosphate; Succinate semialdehyde; 4-Aminobutanoate; D-Glucosamine 6-phosphate; D-Aspartate; N-Carbamoyl-L-aspartate; 2-Oxoglutaramate; N-Acetyl-L-aspartate; 2-Oxosuccinamate; 5-Phosphoribosylamine; N-(L-Arginino)succinate; N6-(1,2-Dicarboxyethyl)-AMP; (S)-1-Pyrroline-5-carboxylate; N-Acetylaspartylglutamate; beta-Citryl-L-glutamate; N-Acetylaspartylglutamylglutamate

Name of this pathway: Alanine, aspartate and glutamate metabolism - Woeseia oceani
KEGG pathway woc00250
Class: Metabolism > Amino acid metabolism

Related pathways
  Glycolysis / Gluconeogenesis; Citrate cycle (TCA cycle); Arginine biosynthesis; Purine metabolism; Pyrimidine metabolism; Glycine, serine and threonine metabolism; Monobactam biosynthesis; Lysine biosynthesis; Arginine and proline metabolism; Histidine metabolism; beta-Alanine metabolism; Cyanoamino acid metabolism; D-Amino acid metabolism; Glutathione metabolism; Amino sugar and nucleotide sugar metabolism; Pyruvate metabolism; Glyoxylate and dicarboxylate metabolism; Butanoate metabolism; C5-Branched dibasic acid metabolism; Nicotinate and nicotinamide metabolism; Pantothenate and CoA biosynthesis; Porphyrin metabolism; Nitrogen metabolism
